Organism: Aminobacterium colombiense DSM 12261. Proteins placed by automatic annotation (unreviewed entries).

Sub-pathway: S-adenosylmethioninamine from S-adenosyl-L-methionine
Step 1 of 1: adenosylmethionine decarboxylase (EC 4.1.1.50). Genes: speH (Amico_0568, D5EDS2)
  S-adenosyl-L-methionine + H(+) = S-adenosyl 3-(methylsulfanyl)propylamine + CO2 [RHEA:15981]

Pathway: S-adenosylmethioninamine biosynthesis (amine and polyamine biosynthesis) in Aminobacterium colombiense DSM 12261.
